Organism: Paraburkholderia caffeinitolerans. Proteins placed by automatic annotation (unreviewed entries).

Sub-pathway: L-isoleucine from 2-oxobutanoate
Step 1 of 4: acetolactate synthase (EC 2.2.1.6). Genes: ilvI_1 (LMG28688_01260, A0A6J5FJT5), ilvH (LMG28688_01261, A0A6J5FMY1)
  2 pyruvate + H(+) = (2S)-2-acetolactate + CO2 [RHEA:25249]
Step 2 of 4: ketol-acid reductoisomerase (NADP(+)) (EC 1.1.1.86); ketol-acid reductoisomerase [NAD(P)(+)] (EC 1.1.1.383). Genes: ilvC (LMG28688_01262, A0A6J5FKA5)
  (2R)-2,3-dihydroxy-3-methylbutanoate + NADP(+) = (2S)-2-acetolactate + NADPH + H(+) [RHEA:22068]
  (2R,3R)-2,3-dihydroxy-3-methylpentanoate + NADP(+) = (S)-2-ethyl-2-hydroxy-3-oxobutanoate + NADPH + H(+) [RHEA:13493]
Step 3 of 4: dihydroxy-acid dehydratase (EC 4.2.1.9). Genes: ilvD_2 (LMG28688_05557, A0A6J5GKC3)
  (2R)-2,3-dihydroxy-3-methylbutanoate = 3-methyl-2-oxobutanoate + H2O [RHEA:24809]
  (2R,3R)-2,3-dihydroxy-3-methylpentanoate = (S)-3-methyl-2-oxopentanoate + H2O [RHEA:27694]
Step 3 of 4: dihydroxy-acid dehydratase (EC 4.2.1.9). Genes: ilvD_1 (LMG28688_00280, A0A6J5FB81)
  (2R,3R)-2,3-dihydroxy-3-methylpentanoate = (S)-3-methyl-2-oxopentanoate + H2O [RHEA:27694]
  (2R)-2,3-dihydroxy-3-methylbutanoate = 3-methyl-2-oxobutanoate + H2O [RHEA:24809]
Step 4 of 4: branched-chain-amino-acid transaminase (EC 2.6.1.42). Genes: ilvE_1 (LMG28688_03499, A0A6J5G7Y4)
  L-valine + 2-oxoglutarate = 3-methyl-2-oxobutanoate + L-glutamate [RHEA:24813]
  L-leucine + 2-oxoglutarate = 4-methyl-2-oxopentanoate + L-glutamate [RHEA:18321]
  L-isoleucine + 2-oxoglutarate = (S)-3-methyl-2-oxopentanoate + L-glutamate [RHEA:24801]

Pathway: L-isoleucine biosynthesis (amino-acid biosynthesis) in Paraburkholderia caffeinitolerans.
